Archaeal ribosomal proteins in Eubacterium hominis NSJ-61

Genome GCA_014337235.1 (Erysipelotrichia); 1 of 33 orthologous groups present.

- Rpl7Ae, Ribosomal protein L7Ae (RNA K-turn-binding protein) (COG1358): H9Q80_16755 (QNM11874.1, 95 aa)
Not found in this genome: RPP1A (COG2058), RPL13 (COG4352), RPL14A (COG2163), RPL15A (COG1632), RPL18A (COG1727), RPL19A (COG2147), RPL20A (COG2157), RPL21A (COG2139), RPL24A (COG2075), RPL30E (COG1911), RPL31A (COG2097), Rpl32e (COG1717), RPL34A (COG2174), Rpl35A (COG2451), RPL43A (COG1997), RPL37A (COG2126), RPL39 (COG2167), RPL40A (COG1552), RPL42A (COG1631), RPS3A (COG1890), RPS4A (COG1471), RPS6A (COG2125), RPS8A (COG2007), RPS17A (COG1383), RPS19A (COG2238), RPS24A (COG2004), RPS25 (COG4901), RPS26B (COG4830), RPS27ae (COG1998), RPS27A (COG2051), RPS28A (COG2053), RPS30 (COG4919)
